Trehalose biosynthesis in Wenxinia saemankumensis

Class: Glycan biosynthesis. Proteins placed by automatic annotation (unreviewed entries).

Member: trehalose-phosphatase (EC 3.1.3.12). Genes: SAMN05444417_0678 (A0A1M6AXK5)
  alpha,alpha-trehalose 6-phosphate + H2O = alpha,alpha-trehalose + phosphate [RHEA:23420]
Other members. Genes: SAMN05444417_2209 (A0A1M6EWC2)
